Fertilization

Organism: Gallus gallus
Source: Reactome R-GGA-1187000; GO: single fertilization (GO:0007338)

Inferred computationally, by protein orthology, from the curated human pathway; names of forms and residue numbers follow that pathway's proteins.

Evidence (PubMed): 16467268, 12479616

Part of: Reproduction
Sub-pathways:
- Sperm Motility And Taxes (followed by: Interaction With Cumulus Cells And The Zona Pellucida)
- Interaction With Cumulus Cells And The Zona Pellucida
- Acrosome Reaction and Sperm:Oocyte Membrane Binding

Members (sub-pathways included) (15): A0A8V1A4K2, ACRL, ADAM20, ADAM20L, ADAM32, ADAM32L1, ADAM32L2, B4GALT1, HVCN1, KCNU1, SPAM1, ZBP, ZP1, ZP2, ZP3